L-serine biosynthesis in Actinopolyspora lacussalsi subsp. righensis

Class: Amino-acid biosynthesis. Proteins placed by automatic annotation (unreviewed entries).

Sub-pathway: L-serine from 3-phospho-D-glycerate
Step 1 of 3: phosphoglycerate dehydrogenase (EC 1.1.1.95); 2-oxoglutarate reductase (EC 1.1.1.399). Genes: SAMN04487904_11531 (A0A1I7C6Y4)
  (2R)-3-phosphoglycerate + NAD(+) = 3-phosphooxypyruvate + NADH + H(+) [RHEA:12641]
  (R)-2-hydroxyglutarate + NAD(+) = 2-oxoglutarate + NADH + H(+) [RHEA:49612]
Step 2 of 3: phosphoserine transaminase (EC 2.6.1.52). Genes: serC (SAMN04487904_102218, A0A1I6Y5K9)
  O-phospho-L-serine + 2-oxoglutarate = 3-phosphooxypyruvate + L-glutamate [RHEA:14329]
  4-(phosphooxy)-L-threonine + 2-oxoglutarate = (R)-3-hydroxy-2-oxo-4-phosphooxybutanoate + L-glutamate [RHEA:16573]
Step 3 of 3: phosphoserine phosphatase (EC 3.1.3.3). Genes: SAMN04487904_107218 (A0A1I7AM74)
  O-phospho-D-serine + H2O = D-serine + phosphate [RHEA:24873]
  O-phospho-L-serine + H2O = L-serine + phosphate [RHEA:21208]
